# Various types of N-glycan biosynthesis - Huiozyma naganishii
KEGG pathway kng00513
Organism: Huiozyma naganishii (Eukaryotes > Fungi > Ascomycetes > Saccharomycetes)
Genes are placed on KEGG's reference pathway by orthology. The organism may not use every step.
Class: Metabolism > Glycan biosynthesis and metabolism

## N-glycan biosynthesis, high-mannose type (module M00074, complete in this genome)
1) (Glc)2 (GlcNAc)2 (Man)9 (Asn)1 => (Glc)1 (GlcNAc)2 (Man)9 (Asn)1. H2O + G00171 <=> D-Glucose + G00010 (R05980, EC 3.2.1.207). Catalysed by mannosyl-oligosaccharide alpha-1,3-glucosidase: KNAG0M00730 (KNAG_0M00730).
2) (Glc)1 (GlcNAc)2 (Man)9 (Asn)1 => (GlcNAc)2 (Man)9 (Asn)1. H2O + G00010 <=> D-Glucose + G00011 (R05981, EC 3.2.1.207). Catalysed by mannosyl-oligosaccharide alpha-1,3-glucosidase: KNAG0M00730.
3) (GlcNAc)2 (Man)9 (Asn)1 => (GlcNAc)2 (Man)8 (Asn)1. H2O + G00011 <=> D-Mannose + G10694 (R06722, EC 3.2.1.209). Catalysed by endoplasmic reticulum Man9GlcNAc2 1,2-alpha-mannosidase: KNAG0B06730 (KNAG_0B06730).
4) (GlcNAc)2 (Man)8 (Asn)1 => (GlcNAc)2 (Man)5 (Asn)1. G10694 + 3 H2O <=> G00012 + 3 D-Mannose (R12479, EC 3.2.1.113). Catalysed by mannosyl-oligosaccharide alpha-1,2-mannosidase: KNAG0L00310 (KNAG_0L00310).
5) (GlcNAc)2 (Man)5 (Asn)1 => (GlcNAc)2 (Man)9 (Asn)1. GDP-D-mannose + G10694 <=> GDP + G01813 (R08599, EC 2.4.1.232). Catalysed by alpha 1,6-mannosyltransferase: KNAG0D03770 (KNAG_0D03770).

## Further reactions
(Glc)3 (GlcNAc)2 (Man)9 (PP-Dol)1 + Protein asparagine => Dolichyl diphosphate + (Glc)3 (GlcNAc)2 (Man)9 (Asn)1. Protein asparagine + G00008 <=> Dolichyl diphosphate + G00009 (R05976, EC 2.4.99.18). Catalysed by dolichyl-diphosphooligosaccharide---protein glycosyltransferase subunit 4: KNAG0F01010 (KNAG_0F01010); dolichyl-diphosphooligosaccharide---protein glycosyltransferase: KNAG0D03280 (KNAG_0D03280); dolichyl-diphosphooligosaccharide---protein glycosyltransferase subunit 1 (ribophorin I): KNAG0H02470 (KNAG_0H02470); dolichyl-diphosphooligosaccharide---protein glycosyltransferase subunit 2 (ribophorin II): KNAG0E02000 (KNAG_0E02000); dolichyl-diphosphooligosaccharide---protein glycosyltransferase subunit DAD1/OST2: KNAG0I01940 (KNAG_0I01940); dolichyl-diphosphooligosaccharide---protein glycosyltransferase subunit 3/6: KNAG0B03550 (KNAG_0B03550), KNAG0E01620 (KNAG_0E01620); dolichyl-diphosphooligosaccharide---protein glycosyltransferase subunit DDOST/WBP1: KNAG0L00720 (KNAG_0L00720); dolichyl-diphosphooligosaccharide---protein glycosyltransferase subunit 5: KNAG0B00420 (KNAG_0B00420).
UDP-N-acetyl-D-glucosamine + N-Acetyl-D-glucosaminyldiphosphodolichol <=> UDP + N,N'-Chitobiosyldiphosphodolichol (R05970, EC 2.4.1.141). Catalysed by beta-1,4-N-acetylglucosaminyltransferase: KNAG0D03210 (KNAG_0D03210); beta-1,4-N-acetylglucosaminyltransferase: KNAG0H01100 (KNAG_0H01100).
GDP-D-mannose + N,N'-Chitobiosyldiphosphodolichol <=> GDP + G00003 (R05972, EC 2.4.1.142). Catalysed by beta-1,4-mannosyltransferase: KNAG0B01470 (KNAG_0B01470).
GDP-D-mannose + G00003 <=> GDP + G00004 (R05973, EC 2.4.1.132). Catalysed by alpha-1,3/alpha-1,6-mannosyltransferase: KNAG0F01940 (KNAG_0F01940).
G00005 + GDP-D-mannose <=> G10526 + GDP (R06127, EC 2.4.1.131). Catalysed by alpha-1,2-mannosyltransferase: KNAG0H02170 (KNAG_0H02170).
G10526 + GDP-D-mannose <=> G00006 + GDP (R06128, EC 2.4.1.131). Catalysed by alpha-1,2-mannosyltransferase: KNAG0H02170.
GDP-D-mannose + G00004 <=> GDP + G00005 (R06238, EC 2.4.1.257). Catalysed by alpha-1,3/alpha-1,6-mannosyltransferase: KNAG0F01940.
Dolichyl phosphate D-mannose + G00006 <=> Dolichyl phosphate + G10595 (R06258, EC 2.4.1.258). Catalysed by alpha-1,3-mannosyltransferase: KNAG0B02260 (KNAG_0B02260).
Dolichyl phosphate D-mannose + G10596 <=> Dolichyl phosphate + G10597 (R06260, EC 2.4.1.260). Catalysed by alpha-1,6-mannosyltransferase: KNAG0D00400 (KNAG_0D00400).
Dolichyl phosphate D-mannose + G10597 <=> Dolichyl phosphate + G00007 (R06261, EC 2.4.1.261). Catalysed by alpha-1,2-mannosyltransferase: KNAG0F00920 (KNAG_0F00920).

## Interactions and regulation (reference wiring, genes placed by orthology)
Key: -> activation, -| inhibition, => induced expression, =| repressed expression, --- binding, -+- dissociation, ..> indirect effect, -/- lost interaction, ... state change.
KNAG0B06730 is linked to KNAG0L00310 (relation type not given)

## Other genes on the map
KNAG0A02150 (KNAG_0A02150): hypothetical protein [K05529; EC 2.4.1.232]
KNAG0A03990 (KNAG_0A03990): hypothetical protein [K05529; EC 2.4.1.232]
KNAG0G03420 (KNAG_0G03420): mannan polymerase I complex VAN1 subunit [K05530; EC 2.4.1.-]
KNAG0A04110 (KNAG_0A04110): mannan polymerase II complex MNN10 subunit [K05531; EC 2.4.1.-]
KNAG0C02300 (KNAG_0C02300): mannan polymerase II complex MNN11 subunit [K05532; EC 2.4.1.-]
KNAG0I00300 (KNAG_0I00300): mannan polymerase II complex ANP1 subunit [K05533; EC 2.4.1.-]
KNAG0B00120 (KNAG_0B00120): mannan polymerase II complex HOC1 subunit [K05534; EC 2.4.1.-]
KNAG0K01290 (KNAG_0K01290): alpha 1,2-mannosyltransferase [K05535; EC 2.4.1.-]
KNAG0K01300 (KNAG_0K01300): alpha 1,2-mannosyltransferase [K05535; EC 2.4.1.-]
KNAG0C00900 (KNAG_0C00900): alpha 1,2-mannosyltransferase [K05536; EC 2.4.1.-]

## Modules complete in this genome
N-glycosylation by oligosaccharyltransferase (M00072)
N-glycan biosynthesis, high-mannose type (M00074)
